Nutrient uptake > metal homeostasis
Brassica oleracea, MapMan bin assignment (PLAZA 5.0)

Identifier: 25.4
Parent bin: Nutrient uptake
Child terms with annotated genes: Nutrient uptake > metal homeostasis > reduction-based strategy uptake (15); Nutrient uptake > metal homeostasis > iron (93); Nutrient uptake > metal homeostasis > copper (35)

Nutrient uptake > metal homeostasis > reduction-based strategy uptake (15):
- BolC1t01348H
- BolC9t56727H
- BolC7t45556H
- BolC8t52885H
- BolC1t01343H
- BolC9t52961H
- BolC2t12119H
- BolC7t45557H
- BolC8t52886H
- BolC5t28835H
- BolC5t31875H
- BolC7t45554H
- BolC1t01346H
- BolC2t12122H
- BolC1t01345H

Nutrient uptake > metal homeostasis > iron (93):
- BolC3t12592H
- BolC3t16596H
- BolC9t55985H
- BolC2t10317H
- BolC1t04394H
- BolC9t57570H
- BolC4t25107H
- BolC1t00283H
- BolC8t51606H
- BolC9t54211H
- BolC3t17181H
- BolC6t37561H
- BolC3t20514H
- BolC3t21185H
- BolC7t46575H
- BolC4t21796H
- BolC3t15510H
- BolC6t37500H
- BolC1t04550H
- BolC4t28478H
- BolC8t51611H
- BolC7t41261H
- BolC3t20282H
- BolC3t16869H
- BolC5t32029H
- BolC9t57230H
- BolC7t41850H
- BolC4t25709H
- BolC2t07780H
- BolC4t26622H
- BolC8t50842H
- BolC7t44863H
- BolC4t25248H
- BolC1t03209H
- BolC3t12742H
- BolC8t51608H
- BolC1t04033H
- BolC8t50761H
- BolC1t03488H
- BolC9t57383H
- BolC3t17890H
- BolC2t07667H
- BolC5t32003H
- BolC4t25247H
- BolC1t01859H
- BolC7t40797H
- BolC3t18050H
- BolC5t34171H
- BolC7t41852H
- BolC4t26782H
- BolC3t20140H
- BolC5t33474H
- BolC1t04621H
- BolC4t23837H
- BolC9t53266H
- BolC3t14106H
- BolC3t20512H
- BolC5t34089H
- BolC4t28389H
- BolC9t54158H
- BolC7t41925H
- BolC9t54227H
- BolC3t21310H
- BolC3t16594H
- BolC4t25250H
- BolC6t37562H
- BolC8t47323H
- BolC1t02172H
- BolC5t34366H
- BolC1t05506H
- BolC6t39011H
- BolC9t59929H
- BolC3t12786H
- BolC1t04103H
- BolC7t43825H
- BolC4t26783H
- BolC8t50843H
- BolC7t41073H
- BolC2t08933H
- BolC8t50841H
- BolC1t05164H
- BolC3t16912H
- BolC1t00131H
- BolC5t29483H
- BolC3t18977H
- BolC1t00852H
- BolC4t22497H
- BolC4t27254H
- BolC1t05062H
- BolC2t11071H
- BolC7t45831H
- BolC3t18707H
- BolC3t12713H

Nutrient uptake > metal homeostasis > copper (35):
- BolC1t03237H
- BolC2t06159H
- BolC2t06918H
- BolC2t07365H
- BolC2t07366H
- BolC2t07367H
- BolC2t08933H
- BolC3t12742H
- BolC3t13642H
- BolC3t13834H
- BolC3t13835H
- BolC3t19391H
- BolC4t22601H
- BolC4t25107H
- BolC4t25167H
- BolC4t25247H
- BolC4t25248H
- BolC4t25250H
- BolC4t28389H
- BolC5t34403H
- BolC6t36805H
- BolC6t37517H
- BolC6t37561H
- BolC6t37562H
- BolC7t41850H
- BolC7t41852H
- BolC8t50778H
- BolC8t50841H
- BolC8t50842H
- BolC8t50843H
- BolC9t58008H
- BolC9t58012H
- BolC9t58421H
- BolC9t58634H
- BolSC126t60220H
